# Chromatin organisation > post-translational histone modification > histone acetylation > HD1-type histone deacetylase family > class-I histone deacetylase activities > SNL-HDA19 histone deacetylase complex > associated component SAP18

Organism: Solanum lycopersicum
Source: MapMan bin assignment (MapMan store resource 539)

Genes assigned to this bin (1):
- LOC101260232 (histone deacetylase complex subunit SAP18)

Identifier: 12.3.2.3.1.2.3
Parent bin: Chromatin organisation > post-translational histone modification > histone acetylation > HD1-type histone deacetylase family > class-I histone deacetylase activities > SNL-HDA19 histone deacetylase complex
